Pathway: C5-Branched dibasic acid metabolism - Sphingorhabdus lacus
KEGG pathway slaa00660
Organism: Sphingorhabdus lacus (Prokaryotes > Bacteria > Alphaproteobacteria > Sphingorhabdus)
Projected from a reference pathway through KEGG orthologs, so not all of it need apply to this organism.
Only part of this genome's gene assignments is listed here.
Class: Metabolism > Carbohydrate metabolism

## Isoleucine biosynthesis, pyruvate => 2-oxobutanoate (module M00535, partly present)
Step 1: Pyruvate => (R)-2-Methylmalate. Reaction R07399.
Step 2: (R)-2-Methylmalate <=> 2-Methylmaleate. (R)-2-Methylmalate <=> 2-Methylmaleate + H2O (R03896, EC 4.2.1.35). Catalysed by 3-isopropylmalate/(R)-2-methylmalate dehydratase large subunit: leuC (EUU25_00650), leuC (EUU25_11295); 3-isopropylmalate/(R)-2-methylmalate dehydratase small subunit: leuD (EUU25_00655), leuD (EUU25_11310).
Step 3: 2-Methylmaleate <=> D-erythro-3-Methylmalate. 2-Methylmaleate + H2O <=> D-erythro-3-Methylmalate (R03898, EC 4.2.1.35). Catalysed by 3-isopropylmalate/(R)-2-methylmalate dehydratase large subunit: leuC; 3-isopropylmalate/(R)-2-methylmalate dehydratase small subunit: leuD.
Step 4: D-erythro-3-Methylmalate <=> 2-Oxobutanoate. 2-Oxobutanoate + CO2 + NADH + H+ <=> D-erythro-3-Methylmalate + NAD+ (R00994, EC 1.1.1.85). Catalysed by 3-isopropylmalate dehydrogenase: EUU25_00475, leuB (EUU25_07130).

## Further reactions
Pyruvate => (S)-2-Acetolactate. (S)-2-Acetolactate + CO2 <=> 2 Pyruvate (R00226, EC 2.2.1.6). Catalysed by acetolactate synthase I/II/III large subunit: EUU25_03430; acetolactate synthase I/III small subunit: ilvN (EUU25_03425).
Itaconate <=> Itaconyl-CoA. ATP + Itaconate + CoA <=> ADP + Orthophosphate + Itaconyl-CoA (R02404, EC 6.2.1.5). Catalysed by succinyl-CoA synthetase alpha subunit: sucD (EUU25_12495); succinyl-CoA synthetase beta subunit: EUU25_11805.
